Pathway: Citrate cycle (TCA cycle) - Mumia qirimensis
KEGG pathway mqr00020
Organism: Mumia qirimensis (Prokaryotes > Bacteria > Actinomycetota > Mumia)
The steps and any description are KEGG's general ones. This genome's genes are matched to them by orthology.
Only part of this genome's gene assignments is listed here.
Class: Metabolism > Carbohydrate metabolism

The citrate cycle (TCA cycle, Krebs cycle) is an important aerobic pathway for the final steps of the oxidation of carbohydrates and fatty acids. The cycle starts with acetyl-CoA, the activated form of acetate, derived from glycolysis and pyruvate oxidation for carbohydrates and from beta oxidation of fatty acids. The two-carbon acetyl group in acetyl-CoA is transferred to the four-carbon compound of oxaloacetate to form the six-carbon compound of citrate. In a series of reactions two carbons in citrate are oxidized to CO2 and the reaction pathway supplies NADH for use in the oxidative phosphorylation and other metabolic processes. The pathway also supplies important precursor metabolites including 2-oxoglutarate. At the end of the cycle the remaining four-carbon part is transformed back to oxaloacetate. According to the genome sequence data, many organisms seem to lack genes for the full cycle, but contain genes for specific segments.

## Citrate cycle, second carbon oxidation, 2-oxoglutarate => oxaloacetate (module M00011, complete in this genome)
1. 2-Oxoglutarate + Enzyme N6-(lipoyl)lysine => [Dihydrolipoyllysine-residue succinyltransferase] S-succinyldihydrolipoyllysine. 2-Oxoglutarate + Thiamin diphosphate <=> 3-Carboxy-1-hydroxypropyl-ThPP + CO2 (R00621, EC 1.2.4.2). Catalysed by multifunctional 2-oxoglutarate metabolism enzyme: AB3M34_07125. Then: 3-Carboxy-1-hydroxypropyl-ThPP + Enzyme N6-(lipoyl)lysine <=> [Dihydrolipoyllysine-residue succinyltransferase] S-succinyldihydrolipoyllysine + Thiamin diphosphate (R03316, EC 1.2.4.2). Catalysed by multifunctional 2-oxoglutarate metabolism enzyme: AB3M34_07125. Alternatively: 2-Oxoglutarate + Enzyme N6-(lipoyl)lysine <=> [Dihydrolipoyllysine-residue succinyltransferase] S-succinyldihydrolipoyllysine + CO2 (R01700, EC 1.2.4.2). Catalysed by multifunctional 2-oxoglutarate metabolism enzyme: AB3M34_07125.
2. [Dihydrolipoyllysine-residue succinyltransferase] S-succinyldihydrolipoyllysine <=> Succinyl-CoA + Enzyme N6-(dihydrolipoyl)lysine. Succinyl-CoA + Enzyme N6-(dihydrolipoyl)lysine <=> CoA + [Dihydrolipoyllysine-residue succinyltransferase] S-succinyldihydrolipoyllysine (R02570, EC 2.3.1.61). Catalysed by multifunctional 2-oxoglutarate metabolism enzyme: AB3M34_07125.
3. Enzyme N6-(dihydrolipoyl)lysine <=> Enzyme N6-(lipoyl)lysine. Enzyme N6-(dihydrolipoyl)lysine + NAD+ <=> Enzyme N6-(lipoyl)lysine + NADH + H+ (R07618, EC 1.8.1.4). Catalysed by dihydrolipoyl dehydrogenase: lpdA (AB3M34_08760), lpdA (AB3M34_20125).
4. Succinyl-CoA <=> Succinate. ATP + Succinate + CoA <=> ADP + Orthophosphate + Succinyl-CoA (R00405, EC 6.2.1.5). Catalysed by succinyl-CoA synthetase alpha subunit: sucD (AB3M34_18120); succinyl-CoA synthetase beta subunit: sucC (AB3M34_18125).
5. Succinate <=> Fumarate. Reaction R02164.
6. Fumarate <=> (S)-Malate. (S)-Malate <=> Fumarate + H2O (R01082, EC 4.2.1.2). Catalysed by fumarate hydratase, class II: AB3M34_05785.
7. (S)-Malate => Oxaloacetate. Reaction R00342 or R00361.

## Pyruvate oxidation, pyruvate => acetyl-CoA (module M00307, complete in this genome)
1. Pyruvate + Thiamin diphosphate => 2-(alpha-Hydroxyethyl)thiamine diphosphate. Pyruvate + Thiamin diphosphate <=> 2-(alpha-Hydroxyethyl)thiamine diphosphate + CO2 (R00014, EC 1.2.4.1). Catalysed by pyruvate dehydrogenase E1 component: aceE (AB3M34_08535).
2. 2-(alpha-Hydroxyethyl)thiamine diphosphate + Enzyme N6-(lipoyl)lysine <=> [Dihydrolipoyllysine-residue acetyltransferase] S-acetyldihydrolipoyllysine + Thiamin diphosphate (R03270, EC 1.2.4.1). Catalysed by pyruvate dehydrogenase E1 component: aceE.
3. [Dihydrolipoyllysine-residue acetyltransferase] S-acetyldihydrolipoyllysine <=> Acetyl-CoA + Enzyme N6-(dihydrolipoyl)lysine. Acetyl-CoA + Enzyme N6-(dihydrolipoyl)lysine <=> CoA + [Dihydrolipoyllysine-residue acetyltransferase] S-acetyldihydrolipoyllysine (R02569, EC 2.3.1.12). Catalysed by pyruvate dehydrogenase E2 component (dihydrolipoyllysine-residue acetyltransferase): sucB (AB3M34_08755).
* Alternative to steps 1-3: Pyruvate => Acetyl-CoA. Pyruvate + CoA + NAD+ <=> Acetyl-CoA + CO2 + NADH + H+ (R00209, EC 1.2.1.104). Catalysed by pyruvate dehydrogenase E1 component: aceE; dihydrolipoyl dehydrogenase: lpdA; pyruvate dehydrogenase E2 component (dihydrolipoyllysine-residue acetyltransferase): sucB.
4. Enzyme N6-(dihydrolipoyl)lysine <=> Enzyme N6-(lipoyl)lysine. Reaction R07618 (lpdA), as in step 3 of module M00011.

## Citrate cycle, first carbon oxidation, oxaloacetate => 2-oxoglutarate (module M00010, complete in this genome)
1. Oxaloacetate + Acetyl-CoA <=> Citrate. Reaction R00351.
2. Citrate <=> Isocitrate. Reaction R01325 then R01900 or R01324.
3. Isocitrate => 2-Oxoglutarate. Isocitrate + NADP+ <=> Oxalosuccinate + NADPH + H+ (R01899, EC 1.1.1.42). Catalysed by isocitrate dehydrogenase: AB3M34_13985. Then: Oxalosuccinate <=> 2-Oxoglutarate + CO2 (R00268, EC 1.1.1.42). Catalysed by isocitrate dehydrogenase: AB3M34_13985. Alternatively: Isocitrate + NADP+ <=> 2-Oxoglutarate + CO2 + NADPH + H+ (R00267, EC 1.1.1.42). Catalysed by isocitrate dehydrogenase: AB3M34_13985.

## Further reactions
* Oxaloacetate => Phosphoenolpyruvate. GTP + Oxaloacetate <=> GDP + Phosphoenolpyruvate + CO2 (R00431, EC 4.1.1.32). Catalysed by phosphoenolpyruvate carboxykinase (GTP): AB3M34_01030.
* Oxaloacetate => Phosphoenolpyruvate. ITP + Oxaloacetate <=> IDP + Phosphoenolpyruvate + CO2 (R00726, EC 4.1.1.32). Catalysed by phosphoenolpyruvate carboxykinase (GTP): AB3M34_01030.

## Modules complete in this genome
* Citrate cycle, first carbon oxidation, oxaloacetate => 2-oxoglutarate (M00010)
* Citrate cycle, second carbon oxidation, 2-oxoglutarate => oxaloacetate (M00011)
* Gluconeogenesis, oxaloacetate => fructose-6P (M00003)
* Pyruvate oxidation, pyruvate => acetyl-CoA (M00307)
